Pathway: Phenylalanine, tyrosine and tryptophan biosynthesis - Chondrinema litorale
KEGG pathway clit00400
Organism: Chondrinema litorale (Prokaryotes > Bacteria > Bacteroidota > Chondrinema)
Derived from the reference map by orthology, which does not show that the pathway is active here.
Class: Metabolism > Amino acid metabolism

## Tryptophan biosynthesis, chorismate => tryptophan (module M00023, complete in this genome)
1. Chorismate => Anthranilate. Chorismate + Ammonia <=> Anthranilate + Pyruvate + H2O (R00985, EC 4.1.3.27). Catalysed by anthranilate synthase component I: OQ292_12715; anthranilate synthase component II: OQ292_10515, OQ292_12710. Alternatively: Chorismate + L-Glutamine <=> Anthranilate + Pyruvate + L-Glutamate (R00986, EC 4.1.3.27). Catalysed by anthranilate synthase component I: OQ292_12715; anthranilate synthase component II: OQ292_10515, OQ292_12710.
2. Anthranilate <=> N-(5-Phospho-D-ribosyl)anthranilate. N-(5-Phospho-D-ribosyl)anthranilate + Diphosphate <=> Anthranilate + 5-Phospho-alpha-D-ribose 1-diphosphate (R01073, EC 2.4.2.18). Catalysed by anthranilate phosphoribosyltransferase: trpD (OQ292_12705).
3. N-(5-Phospho-D-ribosyl)anthranilate <=> 1-(2-Carboxyphenylamino)-1-deoxy-D-ribulose 5-phosphate (R03509, EC 5.3.1.24). Catalysed by phosphoribosylanthranilate isomerase: OQ292_18485.
4. 1-(2-Carboxyphenylamino)-1-deoxy-D-ribulose 5-phosphate <=> Indoleglycerol phosphate. 1-(2-Carboxyphenylamino)-1-deoxy-D-ribulose 5-phosphate <=> Indoleglycerol phosphate + CO2 + H2O (R03508, EC 4.1.1.48). Catalysed by indole-3-glycerol phosphate synthase: trpC (OQ292_12695).
5. Indoleglycerol phosphate <=> L-Tryptophan. L-Serine + Indoleglycerol phosphate <=> L-Tryptophan + D-Glyceraldehyde 3-phosphate + H2O (R02722, EC 4.2.1.20). Catalysed by tryptophan synthase alpha chain: trpA (OQ292_15935); tryptophan synthase beta chain: trpB (OQ292_18480).

## Shikimate pathway, phosphoenolpyruvate + erythrose-4P => chorismate (module M00022, partly present)
1. Phosphoenolpyruvate + D-Erythrose 4-phosphate => 2-Dehydro-3-deoxy-D-arabino-heptonate 7-phosphate. Phosphoenolpyruvate + D-Erythrose 4-phosphate + H2O <=> 2-Dehydro-3-deoxy-D-arabino-heptonate 7-phosphate + Orthophosphate (R01826, EC 2.5.1.54). Catalysed by 3-deoxy-7-phosphoheptulonate synthase: OQ292_17090.
2. 2-Dehydro-3-deoxy-D-arabino-heptonate 7-phosphate => 3-Dehydroquinate. 2-Dehydro-3-deoxy-D-arabino-heptonate 7-phosphate <=> 3-Dehydroquinate + Orthophosphate (R03083, EC 4.2.3.4). Catalysed by 3-dehydroquinate synthase: aroB (OQ292_00745), OQ292_20260.
3. 3-Dehydroquinate <=> 3-Dehydroshikimate. 3-Dehydroquinate <=> 3-Dehydroshikimate + H2O (R03084, EC 4.2.1.10). Catalysed by 3-dehydroquinate dehydratase II: aroQ (OQ292_19740).
4. 3-Dehydroshikimate <=> Shikimate. Reaction R02413. No gene is listed for this step.
5. Shikimate => Shikimate 3-phosphate. ATP + Shikimate <=> ADP + Shikimate 3-phosphate (R02412, EC 2.7.1.71). Catalysed by shikimate kinase: OQ292_12845.
6. Shikimate 3-phosphate <=> 5-O-(1-Carboxyvinyl)-3-phosphoshikimate. Phosphoenolpyruvate + Shikimate 3-phosphate <=> Orthophosphate + 5-O-(1-Carboxyvinyl)-3-phosphoshikimate (R03460, EC 2.5.1.19). Catalysed by 3-phosphoshikimate 1-carboxyvinyltransferase: OQ292_12785.
7. 5-O-(1-Carboxyvinyl)-3-phosphoshikimate => Chorismate. 5-O-(1-Carboxyvinyl)-3-phosphoshikimate <=> Chorismate + Orthophosphate (R01714, EC 4.2.3.5). Catalysed by chorismate synthase: aroC (OQ292_13805).

## Phenylalanine biosynthesis, chorismate => phenylpyruvate => phenylalanine (module M00024, partly present)
1. Chorismate <=> Prephenate (R01715, EC 5.4.99.5). Catalysed by chorismate mutase: OQ292_00740; chorismate mutase / prephenate dehydratase: pheA (OQ292_02575).
2. Prephenate => Phenylpyruvate. Prephenate <=> Phenylpyruvate + H2O + CO2 (R01373, EC 4.2.1.51, 4.2.1.91). Catalysed by cyclohexadienyl dehydratase: OQ292_16270, OQ292_27205; chorismate mutase / prephenate dehydratase: pheA.
3. Phenylpyruvate <=> L-Phenylalanine. L-Phenylalanine + 2-Oxoglutarate <=> Phenylpyruvate + L-Glutamate (R00694, EC 2.6.1.1, 2.6.1.9). Catalysed by aspartate aminotransferase: OQ292_18300; histidinol-phosphate aminotransferase: OQ292_03355, hisC (OQ292_08155), OQ292_12565, OQ292_13105, hisC (OQ292_13445).

## Tyrosine biosynthesis, chorismate => HPP => tyrosine (module M00025, partly present)
1. Chorismate <=> Prephenate. Reaction R01715 (OQ292_00740, pheA), as in step 1 of module M00024.
2. Prephenate <=> 3-(4-Hydroxyphenyl)pyruvate. Prephenate + NAD+ <=> 3-(4-Hydroxyphenyl)pyruvate + CO2 + NADH + H+ (R01728, EC 1.3.1.12). Catalysed by prephenate dehydrogenase: OQ292_18695.
3. 3-(4-Hydroxyphenyl)pyruvate <=> L-Tyrosine. L-Tyrosine + 2-Oxoglutarate <=> 3-(4-Hydroxyphenyl)pyruvate + L-Glutamate (R00734, EC 2.6.1.1, 2.6.1.9). Catalysed by aspartate aminotransferase: OQ292_18300; histidinol-phosphate aminotransferase: OQ292_03355, hisC, OQ292_12565, OQ292_13105.

## Further reactions
* L-Arogenate => L-Phenylalanine. L-Arogenate <=> L-Phenylalanine + H2O + CO2 (R00691, EC 4.2.1.51, 4.2.1.91). Catalysed by cyclohexadienyl dehydratase: OQ292_16270, OQ292_27205; chorismate mutase / prephenate dehydratase: pheA.
* Indoleglycerol phosphate <=> Indole. Indoleglycerol phosphate <=> Indole + D-Glyceraldehyde 3-phosphate (R02340, EC 4.2.1.20). Catalysed by tryptophan synthase alpha chain: trpA; tryptophan synthase beta chain: trpB.
* Indole => L-Tryptophan. L-Serine + Indole <=> L-Tryptophan + H2O (R00674, EC 4.2.1.20). Catalysed by tryptophan synthase alpha chain: trpA; tryptophan synthase beta chain: trpB.
* L-Phenylalanine => L-Tyrosine. Tetrahydrobiopterin + L-Phenylalanine + Oxygen <=> Dihydrobiopterin + L-Tyrosine + H2O (R01795, EC 1.14.16.1). Catalysed by phenylalanine-4-hydroxylase: phhA (OQ292_01225).

## Modules complete in this genome
* Tryptophan biosynthesis, chorismate => tryptophan (M00023)
